Fatty acid biosynthesis in Tomitella fengzijianii

Class: Lipid metabolism. Proteins placed by automatic annotation (unreviewed entries).

Member: beta-ketoacyl-[acyl-carrier-protein] synthase III (EC 2.3.1.180). Genes: fabH (FO059_01830, A0A516WZN0)
  malonyl-[ACP] + acetyl-CoA + H(+) = 3-oxobutanoyl-[ACP] + CO2 + CoA [RHEA:12080]
Other members. Genes: acpP (FO059_12225, A0A516X4E4)
